2-deoxy-D-ribose 1-phosphate degradation in Salisediminibacterium halotolerans

Class: Carbohydrate degradation. Proteins placed by automatic annotation (unreviewed entries).

Sub-pathway: D-glyceraldehyde 3-phosphate and acetaldehyde from 2-deoxy-alpha-D-ribose 1-phosphate
Step 2 of 2: deoxyribose-phosphate aldolase (EC 4.1.2.4). Genes: deoC (SAMN05444126_12434, A0A1H9VW75)
  2-deoxy-D-ribose 5-phosphate = D-glyceraldehyde 3-phosphate + acetaldehyde [RHEA:12821]
